Threonine and Lysine Metabolism in Porphyromonas macacae DSM 20710 JCM 13914
Subsystem of EMBL GEMs Porphyromonas macacae DSM 20710 JCM 13914, a genome-scale metabolic model of Porphyromonas macacae DSM 20710 JCM 13914. It holds 6 reactions and 5 genes.
The model file names no subsystems; reactions are grouped by the subsystem or pathway that their identifiers have in BiGG, VMH, KEGG or MetaCyc, so a group may be only a fragment of its pathway.

1. Aspartate-semialdehyde dehydrogenase (ASAD), EC 1.2.1.11
   L-Aspartate 4-semialdehyde + NADP+ + Phosphate <-> 4-Phospho-L-aspartate + H+ + NADPH  (cytosol)
   Genes: WP_018361161.1

2. Aspartate kinase (ASPK), EC 2.7.2.4
   L-Aspartate + ATP <-> 4-Phospho-L-aspartate + ADP  (cytosol)
   Genes: WP_025079653.1

3. L-allo-threonine dehydrogenase (ATHRDHr), EC 1.1.1.381
   L-Allo-threonine + NADP+ <-> L-2-Amino-3-oxobutanoate + H+ + NADPH  (cytosol)
   Genes: WP_018360736.1

4. Diaminopimelate epimerase (DAPE), EC 5.1.1.7
   LL-2,6-Diaminoheptanedioate <-> Meso-2,6-Diaminoheptanedioate  (cytosol)

5. Dihydrodipicolinate synthase (DHDPS)
   L-Aspartate 4-semialdehyde + Pyruvate -> 2,3-Dihydrodipicolinate + H+ + 2 H2O  (cytosol)
   Genes: WP_018359776.1

6. Dihydrodipicolinate reductase (NADPH) (DHDPRy), EC 1.3.1.26
   2,3-Dihydrodipicolinate + H+ + NADPH -> NADP+ + 2,3,4,5-Tetrahydrodipicolinate  (cytosol)
   Genes: WP_018359571.1

Genes: WP_018361161.1, WP_025079653.1, WP_018360736.1, WP_018359571.1, WP_018359776.1